Organism: Paracoccus haeundaensis. Proteins placed by automatic annotation (unreviewed entries).

Member: thiazole synthase (EC 2.8.1.10). Genes: thiG (FHD67_05855, A0A5C4R7X0)
  [ThiS sulfur-carrier protein]-C-terminal-Gly-aminoethanethioate + 2-iminoacetate + 1-deoxy-D-xylulose 5-phosphate = [ThiS sulfur-carrier protein]-C-terminal Gly-Gly + 2-[(2R,5Z)-2-carboxy-4-methylthiazol-5(2H)-ylidene]ethyl phosphate + 2 H2O + H(+) [RHEA:26297]
Member: aminopyrimidine aminohydrolase (EC 3.5.99.2). Genes: FHD67_19105 (A0A5C4R1L1)
  4-amino-5-aminomethyl-2-methylpyrimidine + H2O = 4-amino-5-hydroxymethyl-2-methylpyrimidine + NH4(+) [RHEA:31799]
  thiamine + H2O = 5-(2-hydroxyethyl)-4-methylthiazole + 4-amino-5-hydroxymethyl-2-methylpyrimidine + H(+) [RHEA:17509]
Other members. Genes: thiD (FHD67_05870, A0A5C4R809)

Pathway: thiamine diphosphate biosynthesis (cofactor biosynthesis) in Paracoccus haeundaensis.
